ADP-L-glycero-beta-D-manno-heptose biosynthesis in Pandoraea anapnoica

Class: Nucleotide-sugar biosynthesis. Proteins placed by automatic annotation (unreviewed entries).

Sub-pathway: ADP-L-glycero-beta-D-manno-heptose from D-glycero-beta-D-manno-heptose 7-phosphate
Step 4 of 4: ADP-glyceromanno-heptose 6-epimerase (EC 5.1.3.20). Genes: hldD (PAN31117_02803, A0A5E5A2X1)
  ADP-D-glycero-beta-D-manno-heptose = ADP-L-glycero-beta-D-manno-heptose [RHEA:17577]
